One subsystem of EMBL GEMs Solirubrobacter soli DSM 22325, a genome-scale metabolic model of Solirubrobacter soli DSM 22325: 3 reactions and 11 genes.
The model file names no subsystems; reactions are grouped by the subsystem or pathway that their identifiers have in BiGG, VMH, KEGG or MetaCyc, so a group may be only a fragment of its pathway.

1. Acetyl-CoA synthase (propionate), EC 6.2.1.17
   ATP + CoA + Propionate (n-C3:0) => AMP + Propanoyl-CoA + Diphosphate  (cytosol)
   Genes: WP_028062211.1 or WP_028066687.1 or WP_053226077.1

2. Propionyl-CoA carboxylase, EC 6.4.1.3
   ATP + Bicarbonate + Propanoyl-CoA => ADP + H+ + (S)-Methylmalonyl-CoA + Phosphate  (cytosol)
   Genes: WP_028068119.1 or (WP_028062706.1 and WP_028066438.1) or (WP_028067999.1 and WP_053227466.1)

3. (S)-Methylmalonate semialdehyde:NAD+ oxidoreductase (CoA-propanoylating), EC 1.2.1.27
   CoA + NAD+ + (S)-Methylmalonate semialdehyde => CO2 + NADH + Propanoyl-CoA  (cytosol)
   Genes: WP_028068065.1 or WP_037499272.1 or WP_053226849.1

Subsystem: Propanoate metabolism